UMP biosynthesis via salvage pathway in Tenacibaculum holothuriorum

Class: Pyrimidine metabolism. Proteins placed by automatic annotation (unreviewed entries).

Sub-pathway: UMP from uridine
Step 1 of 1: uridine/cytidine kinase (EC 2.7.1.48). Genes: WH52_08880 (A0A1Y2PCH2)
  uridine + ATP = UMP + ADP + H(+) [RHEA:16825]
  cytidine + ATP = CMP + ADP + H(+) [RHEA:24674]
